Pyruvate fermentation to lactate in Setophaga kirtlandii

Class: Fermentation. Proteins placed by automatic annotation (unreviewed entries).

Sub-pathway: (S)-lactate from pyruvate
Step 1 of 1: L-lactate dehydrogenase (EC 1.1.1.27). Genes: Ldhb (SETKIR_R01862, A0A7L0QFJ1), Ldha (SETKIR_R14041, A0A7L0QU83)
  (S)-lactate + NAD(+) = pyruvate + NADH + H(+) [RHEA:23444]
